L-alanine degradation via transaminase pathway in Bursaphelenchus okinawaensis

Class: Amino-acid degradation. Proteins placed by automatic annotation (unreviewed entries).

Sub-pathway: pyruvate from L-alanine
Step 1 of 1: alanine transaminase (EC 2.6.1.2). Genes: BOKJ2_LOCUS504 (A0A811JRA4)
  L-alanine + 2-oxoglutarate = pyruvate + L-glutamate [RHEA:19453]
